EMBL GEMs Mariniphaga anaerophila DSM 26910: Transport, Outer Membrane Porin
Organism: Mariniphaga anaerophila DSM 26910
60 reactions and 4 genes.
The model file names no subsystems; reactions are grouped by the subsystem or pathway that their identifiers have in BiGG, VMH, KEGG or MetaCyc, so a group may be only a fragment of its pathway.

reaction | equation | compartment | EC | gene rule | PMID
Acetate transport via diffusion (extracellular to periplasm) | Acetate [extracellular space] <-> Acetate [periplasm] | several | - | WP_073000700.1 or WP_073002688.1 | -
Adenine transport via diffusion (extracellular to periplasm) | Adenine [extracellular space] <-> Adenine [periplasm] | several | - | - | -
D-alanyl-D-alanine (DalaDala) transport via diffusion (extracellular to periplasm) | D-Alanyl-D-alanine [extracellular space] <-> D-Alanyl-D-alanine [periplasm] | several | - | - | -
GlcNAc-anhMurNAc transport via diffusion (extracellular to periplasm) | N-Acetyl-D-glucosamine(anhydrous)N-Acetylmuramic acid [extracellular space] <-> N-Acetyl-D-glucosamine(anhydrous)N-Acetylmuramic acid [periplasm] | several | - | - | -
L-asparagine transport via diffusion (extracellular to periplasm) | L-Asparagine [extracellular space] <-> L-Asparagine [periplasm] | several | - | - | -
Butyrate transport via diffusion (extracellular to periplasm) | Butyrate (n-C4:0) [extracellular space] <-> Butyrate (n-C4:0) [periplasm] | several | - | WP_073000700.1 or WP_073002688.1 | -
Calcium (Ca+2) transport via diffusion (extracellular to periplasm) | Calcium [extracellular space] <-> Calcium [periplasm] | several | 3.6.3.8 | WP_073000700.1 or WP_073002688.1 | -
Cadmium (Cd+2) transport via diffusion (extracellular to periplasm) | Cadmium [extracellular space] <-> Cadmium [periplasm] | several | - | WP_073000700.1 or WP_073002688.1 | -
Cellobiose transport transport via diffusion extracellular to periplasm | Cellobiose [extracellular space] <-> Cellobiose [periplasm] | several | - | WP_072998203.1 | -
Cellobiose transport via permease | Cellobiose [periplasm] -> Cellobiose [cytosol] | several | - | - | -
Chloride (Cl-1) transport via diffusion (extracellular to periplasm) | Chloride [extracellular space] <-> Chloride [periplasm] | several | - | WP_073000700.1 or WP_073002688.1 | -
CO2 transport via diffusion (extracellular to periplasm) | CO2 [extracellular space] <-> CO2 [periplasm] | several | - | WP_073000700.1 or WP_073002688.1 | -
Cobalt (Co+2) transport via diffusion (extracellular to periplasm) | Co2+ [extracellular space] <-> Co2+ [periplasm] | several | - | WP_073000700.1 or WP_073002688.1 | -
Copper (Cu+2) transport via diffusion (extracellular to periplasm) | Cu2+ [extracellular space] <-> Cu2+ [periplasm] | several | - | WP_073000700.1 or WP_073002688.1 | -
D-arabinose transport via diffusion (extracellular to periplasm) | D Arabinose [extracellular space] <-> D Arabinose [periplasm] | several | - | WP_072998203.1 | -
Decanoate transport via diffusion (extracellular to periplasm) | Decanoate (n-C10:0) [extracellular space] <-> Decanoate (n-C10:0) [periplasm] | several | - | - | -
Deoxyribose transport via diffusion extracellular to periplasm | Deoxyribose [extracellular space] <-> Deoxyribose [periplasm] | several | - | - | -
Ethanol transport via diffusion (extracellular to periplasm) | Ethanol [extracellular space] <-> Ethanol [periplasm] | several | - | WP_073000700.1 or WP_073002688.1 | -
Iron (II) transport via diffusion (extracellular to periplasm) | Fe2+ [extracellular space] <-> Fe2+ [periplasm] | several | - | WP_073000700.1 or WP_073002688.1 | -
Iron (III) transport via diffusion (extracellular to periplasm) | Fe3+ [extracellular space] <-> Fe3+ [periplasm] | several | - | WP_073000700.1 or WP_073002688.1 | -
Formate transport via diffusion (extracellular to periplasm) | Formate [extracellular space] <-> Formate [periplasm] | several | - | WP_073000700.1 or WP_073002688.1 | -
D-fructose transport via diffusion (extracellular to periplasm) | D-Fructose [extracellular space] <-> D-Fructose [periplasm] | several | - | - | -
L-fucose transport via diffusion (extracellular to periplasm) | L-Fucose [extracellular space] <-> L-Fucose [periplasm] | several | - | - | -
Glycero-3-phosphoethanolamine transport via diffusion (extracellular to periplasm) | Sn-Glycero-3-phosphoethanolamine [extracellular space] <-> Sn-Glycero-3-phosphoethanolamine [periplasm] | several | - | - | -
D-galactose transport via diffusion (extracellular to periplasm) | D-Galactose [extracellular space] <-> D-Galactose [periplasm] | several | - | - | -
D-galacturonate transport via diffusion (extracellular to periplasm) | D-Galacturonate [extracellular space] <-> D-Galacturonate [periplasm] | several | - | WP_073000700.1 or WP_073002688.1 | -
Glucose transport via diffusion (extracellular to periplasm) | D-Glucose [extracellular space] <-> D-Glucose [periplasm] | several | - | - | -
D-glucuronat transport via diffusion (extracellular to periplasm) | D-Glucuronate [extracellular space] <-> D-Glucuronate [periplasm] | several | - | WP_073000700.1 or WP_073002688.1 | -
L-glutamine transport via diffusion (extracellular to periplasm) | L-Glutamine [extracellular space] <-> L-Glutamine [periplasm] | several | - | - | -
Glycerol transport via diffusion (extracellular to periplasm) | Glycerol [extracellular space] <-> Glycerol [periplasm] | several | - | WP_073000700.1 or WP_073002688.1 | -
H2O transport via diffusion (extracellular to periplasm) | H2O [extracellular space] <-> H2O [periplasm] | several | - | WP_073000700.1 or WP_073002688.1 or WP_073003109.1 (can also be spontaneous) | -
Hydrogen transport via diffusion (extracellular to periplasm) | H2 [extracellular space] <-> H2 [periplasm] | several | - | WP_073000700.1 or WP_073002688.1 | -
Proton transport via diffusion (extracellular to periplasm) | H+ [extracellular space] <-> H+ [periplasm] | several | - | WP_073000700.1 or WP_073002688.1 | -
Hexanoate transport via diffusion (extracellular to periplasm) | Hexanoate (n-C6:0) [extracellular space] <-> Hexanoate (n-C6:0) [periplasm] | several | - | - | -
Hypoxanthine transport via diffusion (extracellular to periplasm) | Hypoxanthine [extracellular space] <-> Hypoxanthine [periplasm] | several | - | WP_073000700.1 or WP_073002688.1 | -
Inositol transport via diffusion (extracellular to periplasm) | Myo-Inositol [extracellular space] <-> Myo-Inositol [periplasm] | several | - | - | -
Potassium transport via diffusion (extracellular to periplasm) | Potassium [extracellular space] <-> Potassium [periplasm] | several | - | WP_073000700.1 or WP_073002688.1 | -
Lactose transport via diffusion (extracellular to periplasm) | Lactose [extracellular space] <-> Lactose [periplasm] | several | - | - | -
L-leucine transport via diffusion (extracellular to periplasm) | L-Leucine [extracellular space] <-> L-Leucine [periplasm] | several | - | WP_073000700.1 or WP_073002688.1 | -
L-Lyxose transport via diffusion (extracellular to periplasm) | L-Lyxose [extracellular space] <-> L-Lyxose [periplasm] | several | - | - | -
Methanol transport via diffusion (extracellular to periplasm) | Methanol [extracellular space] <-> Methanol [periplasm] | several | - | WP_073000700.1 or WP_073002688.1 | -
Magnesium (Mg+2) transport via diffusion (extracellular to periplasm) | Magnesium [extracellular space] <-> Magnesium [periplasm] | several | - | WP_073000700.1 or WP_073002688.1 | -
Manganese (Mn+2) transport via diffusion (extracellular to periplasm) | Mn2+ [extracellular space] <-> Mn2+ [periplasm] | several | - | WP_073000700.1 or WP_073002688.1 | -
Sodium transport via diffusion (extracellular to periplasm) | Sodium [extracellular space] <-> Sodium [periplasm] | several | - | WP_073000700.1 or WP_073002688.1 | -
Ammonia transport via diffusion (extracellular to periplasm) | Ammonium [extracellular space] <-> Ammonium [periplasm] | several | - | WP_073000700.1 or WP_073002688.1 (can also be spontaneous) | -
Nickel transport via diffusion (extracellular to periplasm) | Nickel [extracellular space] <-> Nickel [periplasm] | several | - | WP_073000700.1 or WP_073002688.1 | -
Nitrite transport via diffusion (extracellular to periplasm) | Nitrite [extracellular space] <-> Nitrite [periplasm] | several | - | WP_073000700.1 or WP_073002688.1 | -
Nitrate transport via diffusion (extracellular to periplasm) | Nitrate [extracellular space] <-> Nitrate [periplasm] | several | - | WP_073000700.1 or WP_073002688.1 | -
Octanoate transport via diffusion (extracellular to periplasm) | Octanoate (n-C8:0) [extracellular space] <-> Octanoate (n-C8:0) [periplasm] | several | - | - | -
Phosphate transport via diffusion (extracellular to periplasm) | Phosphate [extracellular space] <-> Phosphate [periplasm] | several | - | WP_073000700.1 or WP_073002688.1 | -
Propionate transport via diffusion | Propionate (n-C3:0) [extracellular space] <-> Propionate (n-C3:0) [periplasm] | several | - | WP_073000700.1 or WP_073002688.1 | -
L-Prolinylglycine transport via diffusion (extracellular to periplasm) | L-Prolinylglycine [extracellular space] <-> L-Prolinylglycine [periplasm] | several | - | - | -
L-proline transport via diffusion (extracellular to periplasm) | L-Proline [extracellular space] <-> L-Proline [periplasm] | several | - | - | -
Pyruvate transport via diffusion (extracellular to periplasm) | Pyruvate [extracellular space] <-> Pyruvate [periplasm] | several | - | WP_073000700.1 or WP_073002688.1 | -
L-rhamnose transport via diffusion (extracellular to periplasm) | L-Rhamnose [extracellular space] <-> L-Rhamnose [periplasm] | several | - | - | -
Sulfate transport via diffusion (extracellular to periplasm) | Sulfate [extracellular space] <-> Sulfate [periplasm] | several | - | WP_073000700.1 or WP_073002688.1 | -
D-tartrate transport via diffusion (extracellular to periplasm) | D-tartrate [extracellular space] <-> D-tartrate [periplasm] | several | - | - | -
L-valine transport via diffusion (extracellular to periplasm) | L-Valine [extracellular space] <-> L-Valine [periplasm] | several | - | WP_073000700.1 or WP_073002688.1 | -
D-xylose transport via diffusion (extracellular to periplasm) | D-Xylose [extracellular space] <-> D-Xylose [periplasm] | several | - | - | -
Zinc (Zn+2) transport via diffusion (extracellular to periplasm) | Zinc [extracellular space] <-> Zinc [periplasm] | several | - | WP_073000700.1 or WP_073002688.1 | -

Genes: WP_073000700.1, WP_073002688.1, WP_072998203.1, WP_073003109.1